Pag.B14G001416.1.v3.1
Organism: Populus alba x Populus glandulosa

Receptors in cell-cell communication lists:
Pag.A06G000420.1.v3.1: listed by PlantPhoneDB; from orthologs
Pag.A09G000605.1.v3.1: listed by PlantPhoneDB; from orthologs
Pag.A11G001329.3.v3.1: listed by PlantPhoneDB; from orthologs
Pag.A14G001726.1.v3.1: listed by PlantPhoneDB; from orthologs
Pag.A14G001746.1.v3.1: listed by PlantPhoneDB; from orthologs
Pag.A15G000864.1.v3.1: listed by PlantPhoneDB; from orthologs
Pag.A15G000865.1.v3.1: listed by PlantPhoneDB; from orthologs
Pag.B01G000853.1.v3.1: listed by PlantPhoneDB; from orthologs
Pag.B01G000853.2.v3.1: listed by PlantPhoneDB; from orthologs
Pag.B01G000853.5.v3.1: listed by PlantPhoneDB; from orthologs
Pag.B01G000853.6.v3.1: listed by PlantPhoneDB; from orthologs
Pag.B01G000853.7.v3.1: listed by PlantPhoneDB; from orthologs
Pag.B01G000856.1.v3.1: listed by PlantPhoneDB; from orthologs
Pag.B01G000856.2.v3.1: listed by PlantPhoneDB; from orthologs
Pag.B01G000856.5.v3.1: listed by PlantPhoneDB; from orthologs
Pag.B01G000856.6.v3.1: listed by PlantPhoneDB; from orthologs
Pag.B01G000856.8.v3.1: listed by PlantPhoneDB; from orthologs
Pag.B06G000315.1.v3.1: listed by PlantPhoneDB; from orthologs
Pag.B09G000598.1.v3.1: listed by PlantPhoneDB; from orthologs
Pag.B14G001653.1.v3.1: listed by PlantPhoneDB; from orthologs
Pag.B15G000885.1.v3.1: listed by PlantPhoneDB; from orthologs